Pathway: Xylene degradation - Microvirga sp. 17 mud 1-3
KEGG pathway miv00622
Organism: Microvirga sp. 17 mud 1-3 (Prokaryotes > Bacteria > Alphaproteobacteria > Microvirga)
Derived from the reference map by orthology, which does not show that the pathway is active here.
Class: Metabolism > Xenobiotics biodegradation and metabolism

Reactions
  4-Methylcatechol => 2-Hydroxy-5-methyl-cis,cis-muconic semialdehyde. 4-Methylcatechol + Oxygen <=> 2-Hydroxy-5-methyl-cis,cis-muconic semialdehyde (R05295, EC 1.13.11.2). Catalysed by catechol 2,3-dioxygenase: C4E04_16560.
  2,3-Dihydroxytoluene => 2-Hydroxy-6-keto-2,4-heptadienoate. 2,3-Dihydroxytoluene + Oxygen <=> 2-Hydroxy-6-keto-2,4-heptadienoate (R04089, EC 1.13.11.2). Catalysed by catechol 2,3-dioxygenase: C4E04_16560.
